MapMan bin: Protein biosynthesis > ribosome biogenesis > rRNA biosynthesis > RNA helicase (ROK1)
Species: Dioscorea dumetorum
Database: MapMan bin assignment (PLAZA 5.0)
Identifier: 17.1.1.6
Parent bin: Protein biosynthesis > ribosome biogenesis > rRNA biosynthesis

Genes assigned to this bin (3):
- DDU524G0026
- DDU056G0001
- DDU058G0001
